Pyridoxine 5'-phosphate biosynthesis in Pseudoduganella ginsengisoli

Class: Cofactor biosynthesis. Proteins placed by automatic annotation (unreviewed entries).

Sub-pathway: pyridoxine 5'-phosphate from D-erythrose 4-phosphate
Step 3 of 5: phosphoserine transaminase (EC 2.6.1.52). Genes: serC (GM668_18740, A0A6L6Q2M0)
  4-(phosphooxy)-L-threonine + 2-oxoglutarate = (R)-3-hydroxy-2-oxo-4-phosphooxybutanoate + L-glutamate [RHEA:16573]
  O-phospho-L-serine + 2-oxoglutarate = 3-phosphooxypyruvate + L-glutamate [RHEA:14329]
Step 4 of 5: 4-hydroxythreonine-4-phosphate dehydrogenase (EC 1.1.1.262). Genes: pdxA (GM668_04160, A0A6L6PVL0)
  4-(phosphooxy)-L-threonine + NAD(+) = 3-amino-2-oxopropyl phosphate + CO2 + NADH [RHEA:32275]
Step 5 of 5: pyridoxine 5'-phosphate synthase (EC 2.6.99.2). Genes: pdxJ (GM668_09955, A0A6L6PZ13)
  3-amino-2-oxopropyl phosphate + 1-deoxy-D-xylulose 5-phosphate = pyridoxine 5'-phosphate + phosphate + 2 H2O + H(+) [RHEA:15265]
